A KEGG organism pathway
Organism: Corynebacterium jeddahense (Prokaryotes > Bacteria > Actinomycetota > Corynebacterium)
The steps and any description are KEGG's general ones. This genome's genes are matched to them by orthology.
Only part of this genome's gene assignments is listed here.

[Reaction sequence 1]
Step 1: alpha-D-Glucose => alpha-D-Glucose 6-phosphate. ATP + alpha-D-Glucose <=> ADP + alpha-D-Glucose 6-phosphate (R01786, EC 2.7.1.2). Catalysed by glucokinase: glkA (CJEDD_08350). Alternatively: Polyphosphate + alpha-D-Glucose <=> Polyphosphate + alpha-D-Glucose 6-phosphate (R02189, EC 2.7.1.63). Catalysed by polyphosphate glucokinase: ppgK (CJEDD_07330).
Step 2: alpha-D-Glucose 6-phosphate <=> D-Fructose 6-phosphate (R13199, EC 5.3.1.9). Catalysed by glucose-6-phosphate isomerase: pgi (CJEDD_03540).
Step 3: D-Fructose 6-phosphate => D-Fructose 1,6-bisphosphate. ATP + D-Fructose 6-phosphate <=> ADP + D-Fructose 1,6-bisphosphate (R00756, EC 2.7.1.11). Catalysed by ATP-dependent phosphofructokinase / diphosphate-dependent phosphofructokinase: pfkA (CJEDD_05665).
Step 4: D-Fructose 1,6-bisphosphate <=> Glycerone phosphate + D-Glyceraldehyde 3-phosphate (R01068, EC 4.1.2.13). Catalysed by fructose-bisphosphate aldolase, class II: fba (CJEDD_10720).
Step 5: Glycerone phosphate <=> D-Glyceraldehyde 3-phosphate. D-Glyceraldehyde 3-phosphate <=> Glycerone phosphate (R01015, EC 5.3.1.1). Catalysed by triosephosphate isomerase (TIM): tpiA (CJEDD_06845).
Step 6: D-Glyceraldehyde 3-phosphate <=> 3-Phospho-D-glyceroyl phosphate. D-Glyceraldehyde 3-phosphate + Orthophosphate + NAD+ <=> 3-Phospho-D-glyceroyl phosphate + NADH + H+ (R01061, EC 1.2.1.12). Catalysed by glyceraldehyde 3-phosphate dehydrogenase (phosphorylating): gap1 (CJEDD_03885), gap2 (CJEDD_06855).
Step 7: 3-Phospho-D-glyceroyl phosphate <=> 3-Phospho-D-glycerate. ATP + 3-Phospho-D-glycerate <=> ADP + 3-Phospho-D-glyceroyl phosphate (R01512, EC 2.7.2.3). Catalysed by phosphoglycerate kinase: pgk (CJEDD_06850).
Step 8: 3-Phospho-D-glycerate <=> 2-Phospho-D-glycerate. 2-Phospho-D-glycerate <=> 3-Phospho-D-glycerate (R01518, EC 5.4.2.11). Catalysed by 2,3-bisphosphoglycerate-dependent phosphoglycerate mutase: gpmA (CJEDD_01390).
Step 9: 2-Phospho-D-glycerate <=> Phosphoenolpyruvate. 2-Phospho-D-glycerate <=> Phosphoenolpyruvate + H2O (R00658, EC 4.2.1.11). Catalysed by enolase 1/2/3: eno (CJEDD_08975).
Step 10: Phosphoenolpyruvate => Pyruvate. ATP + Pyruvate <=> ADP + Phosphoenolpyruvate (R00200, EC 2.7.1.40). Catalysed by pyruvate kinase: pyk (CJEDD_08025).

[Reaction sequence 2]
Step 1: Oxaloacetate => Phosphoenolpyruvate. GTP + Oxaloacetate <=> GDP + Phosphoenolpyruvate + CO2 (R00431, EC 4.1.1.32). Catalysed by phosphoenolpyruvate carboxykinase (GTP): pckG1 (CJEDD_05315), pckG2 (CJEDD_11070). Alternatively: ITP + Oxaloacetate <=> IDP + Phosphoenolpyruvate + CO2 (R00726, EC 4.1.1.32). Catalysed by phosphoenolpyruvate carboxykinase (GTP): pckG1, pckG2.
Step 2: Phosphoenolpyruvate <=> 2-Phospho-D-glycerate. Reaction R00658 (eno), as in step 9 of reaction sequence 1.
Step 3: 2-Phospho-D-glycerate <=> 3-Phospho-D-glycerate. Reaction R01518 (gpmA), as in step 8 of reaction sequence 1.
Step 4: 3-Phospho-D-glycerate <=> 3-Phospho-D-glyceroyl phosphate. Reaction R01512 (pgk), as in step 7 of reaction sequence 1.
Step 5: 3-Phospho-D-glyceroyl phosphate <=> D-Glyceraldehyde 3-phosphate. Reaction R01061 (gap1, gap2), as in step 6 of reaction sequence 1.
Step 6: D-Glyceraldehyde 3-phosphate <=> Glycerone phosphate. Reaction R01015 (tpiA), as in step 5 of reaction sequence 1.
Step 7: Glycerone phosphate + D-Glyceraldehyde 3-phosphate <=> D-Fructose 1,6-bisphosphate. Reaction R01068 (fba), as in step 4 of reaction sequence 1.
Step 8: D-Fructose 1,6-bisphosphate => D-Fructose 6-phosphate. D-Fructose 1,6-bisphosphate + H2O <=> D-Fructose 6-phosphate + Orthophosphate (R00762, EC 3.1.3.11). Catalysed by fructose-1,6-bisphosphatase II: glpX (CJEDD_04280).

[Reaction sequence 3]
Step 1: Pyruvate + Thiamin diphosphate => 2-(alpha-Hydroxyethyl)thiamine diphosphate. Pyruvate + Thiamin diphosphate <=> 2-(alpha-Hydroxyethyl)thiamine diphosphate + CO2 (R00014, EC 1.2.4.1). Catalysed by pyruvate dehydrogenase E1 component: aceE (CJEDD_08655).
Step 2: 2-(alpha-Hydroxyethyl)thiamine diphosphate + Enzyme N6-(lipoyl)lysine <=> [Dihydrolipoyllysine-residue acetyltransferase] S-acetyldihydrolipoyllysine + Thiamin diphosphate (R03270, EC 1.2.4.1). Catalysed by pyruvate dehydrogenase E1 component: aceE.
Step 3: [Dihydrolipoyllysine-residue acetyltransferase] S-acetyldihydrolipoyllysine <=> Acetyl-CoA + Enzyme N6-(dihydrolipoyl)lysine. Acetyl-CoA + Enzyme N6-(dihydrolipoyl)lysine <=> CoA + [Dihydrolipoyllysine-residue acetyltransferase] S-acetyldihydrolipoyllysine (R02569, EC 2.3.1.12). Catalysed by pyruvate dehydrogenase E2 component (dihydrolipoyllysine-residue acetyltransferase): aceF (CJEDD_08445).
* Alternative to steps 1-3: Pyruvate => Acetyl-CoA. Pyruvate + CoA + NAD+ <=> Acetyl-CoA + CO2 + NADH + H+ (R00209, EC 1.2.1.104). Catalysed by pyruvate dehydrogenase E1 component: aceE; dihydrolipoyl dehydrogenase: lpd (CJEDD_01290); pyruvate dehydrogenase E2 component (dihydrolipoyllysine-residue acetyltransferase): aceF.
Step 4: Enzyme N6-(dihydrolipoyl)lysine <=> Enzyme N6-(lipoyl)lysine. Enzyme N6-(dihydrolipoyl)lysine + NAD+ <=> Enzyme N6-(lipoyl)lysine + NADH + H+ (R07618, EC 1.8.1.4). Catalysed by dihydrolipoyl dehydrogenase: lpd.

[Further reactions]
* beta-D-Glucose => beta-D-Glucose 6-phosphate. ATP + beta-D-Glucose <=> ADP + beta-D-Glucose 6-phosphate (R01600, EC 2.7.1.2). Catalysed by glucokinase: glkA.
* beta-D-Glucose => beta-D-Glucose 6-phosphate. Polyphosphate + beta-D-Glucose <=> Polyphosphate + beta-D-Glucose 6-phosphate (R02187, EC 2.7.1.63). Catalysed by polyphosphate glucokinase: ppgK.
* alpha-D-Glucose 6-phosphate <=> beta-D-Glucose 6-phosphate (R02739, EC 5.3.1.9). Catalysed by glucose-6-phosphate isomerase: pgi.
* alpha-D-Glucose 6-phosphate <=> beta-D-Fructose 6-phosphate (R02740, EC 5.3.1.9). Catalysed by glucose-6-phosphate isomerase: pgi.
* D-Fructose 6-phosphate <=> D-Fructose 1,6-bisphosphate. Diphosphate + D-Fructose 6-phosphate <=> Orthophosphate + D-Fructose 1,6-bisphosphate (R00764, EC 2.7.1.90). Catalysed by ATP-dependent phosphofructokinase / diphosphate-dependent phosphofructokinase: pfkA.
* Acetaldehyde <=> Acetate. Acetaldehyde + NADP+ + H2O <=> Acetate + NADPH + H+ (R00711, EC 1.2.1.-). Catalysed by aldehyde dehydrogenase: thcA (CJEDD_10825).
* (S)-Lactate <=> Pyruvate. (S)-Lactate + NAD+ <=> Pyruvate + NADH + H+ (R00703, EC 1.1.1.27). Catalysed by L-lactate dehydrogenase: ldh1 (CJEDD_05115).
* Ethanol <=> Acetaldehyde. Ethanol + NAD+ <=> Acetaldehyde + NADH + H+ (R00754, EC 1.1.1.1). Catalysed by alcohol dehydrogenase, propanol-preferring: adh (CJEDD_10755).
* D-Glucose 1-phosphate <=> alpha-D-Glucose 6-phosphate (R00959, EC 5.4.2.2). Catalysed by phosphoglucomutase: pgm (CJEDD_09835).

This pathway is Glycolysis / Gluconeogenesis - Corynebacterium jeddahense.
KEGG pathway cjh00010
Class: Metabolism > Carbohydrate metabolism

[Modules complete in this genome]
* Glycolysis, core module involving three-carbon compounds (M00002)
* Gluconeogenesis, oxaloacetate => fructose-6P (M00003)
* Glycolysis (Embden-Meyerhof pathway), glucose => pyruvate (M00001)
* Pyruvate oxidation, pyruvate => acetyl-CoA (M00307)
